L-isoleucine biosynthesis in Meiothermus luteus

Class: Amino-acid biosynthesis. Proteins placed by automatic annotation (unreviewed entries).

Sub-pathway: 2-oxobutanoate from pyruvate
Step 1 of 3: (R)-citramalate synthase (EC 2.3.3.21). Genes: cimA (Mlute_01473, A0A399ET54)
  pyruvate + acetyl-CoA + H2O = (3R)-citramalate + CoA + H(+) [RHEA:19045]

Sub-pathway: L-isoleucine from 2-oxobutanoate
Step 1 of 4: acetolactate synthase (EC 2.2.1.6). Genes: ilvB (Mlute_01469, A0A399EP71), ilvH (Mlute_01470, A0A399ERW4)
  2 pyruvate + H(+) = (2S)-2-acetolactate + CO2 [RHEA:25249]
Step 2 of 4: ketol-acid reductoisomerase (NADP(+)) (EC 1.1.1.86); ketol-acid reductoisomerase [NAD(P)(+)] (EC 1.1.1.383). Genes: ilvC (Mlute_01471, A0A399EQL1)
  (2R)-2,3-dihydroxy-3-methylbutanoate + NADP(+) = (2S)-2-acetolactate + NADPH + H(+) [RHEA:22068]
  (2R,3R)-2,3-dihydroxy-3-methylpentanoate + NADP(+) = (S)-2-ethyl-2-hydroxy-3-oxobutanoate + NADPH + H(+) [RHEA:13493]
Step 3 of 4: dihydroxy-acid dehydratase (EC 4.2.1.9). Genes: ilvD (Mlute_01921, A0A399ELM5)
  (2R)-2,3-dihydroxy-3-methylbutanoate = 3-methyl-2-oxobutanoate + H2O [RHEA:24809]
  (2R,3R)-2,3-dihydroxy-3-methylpentanoate = (S)-3-methyl-2-oxopentanoate + H2O [RHEA:27694]
Step 4 of 4: branched-chain-amino-acid transaminase (EC 2.6.1.42). Genes: ilvE (Mlute_00553, A0A399F1B1)
  L-leucine + 2-oxoglutarate = 4-methyl-2-oxopentanoate + L-glutamate [RHEA:18321]
  L-isoleucine + 2-oxoglutarate = (S)-3-methyl-2-oxopentanoate + L-glutamate [RHEA:24801]
  L-valine + 2-oxoglutarate = 3-methyl-2-oxobutanoate + L-glutamate [RHEA:24813]
